A KEGG organism pathway
Organism: Pragia fontium (Prokaryotes > Bacteria > Enterobacteria > Pragia)
Projected from a reference pathway through KEGG orthologs, so not all of it need apply to this organism.

Reaction sequence 1
Step 1: L-Aspartate => 4-Phospho-L-aspartate. ATP + L-Aspartate <=> ADP + 4-Phospho-L-aspartate (R00480, EC 2.7.2.4). Catalysed by aspartate kinase: QQ39_15765; bifunctional aspartokinase / homoserine dehydrogenase 1: thrA (QQ39_03920); bifunctional aspartokinase / homoserine dehydrogenase 2: metL (QQ39_16750).
Step 2: 4-Phospho-L-aspartate => L-Aspartate 4-semialdehyde. L-Aspartate 4-semialdehyde + Orthophosphate + NADP+ <=> 4-Phospho-L-aspartate + NADPH + H+ (R02291, EC 1.2.1.11). Catalysed by aspartate-semialdehyde dehydrogenase: QQ39_01115.
Step 3: L-Aspartate 4-semialdehyde => (2S,4S)-4-Hydroxy-2,3,4,5-tetrahydrodipicolinate. L-Aspartate 4-semialdehyde + Pyruvate <=> (2S,4S)-4-Hydroxy-2,3,4,5-tetrahydrodipicolinate + H2O (R10147, EC 4.3.3.7). Catalysed by 4-hydroxy-tetrahydrodipicolinate synthase: QQ39_13295.
Step 4: (2S,4S)-4-Hydroxy-2,3,4,5-tetrahydrodipicolinate => 2,3,4,5-Tetrahydrodipicolinate. 2,3,4,5-Tetrahydrodipicolinate + NAD+ + H2O <=> (2S,4S)-4-Hydroxy-2,3,4,5-tetrahydrodipicolinate + NADH + H+ (R04198, EC 1.17.1.8). Catalysed by 4-hydroxy-tetrahydrodipicolinate reductase: QQ39_04010. Alternatively: 2,3,4,5-Tetrahydrodipicolinate + NADP+ + H2O <=> (2S,4S)-4-Hydroxy-2,3,4,5-tetrahydrodipicolinate + NADPH + H+ (R04199, EC 1.17.1.8). Catalysed by 4-hydroxy-tetrahydrodipicolinate reductase: QQ39_04010.
Step 5: 2,3,4,5-Tetrahydrodipicolinate => N-Succinyl-2-L-amino-6-oxoheptanedioate. Succinyl-CoA + 2,3,4,5-Tetrahydrodipicolinate + H2O <=> CoA + N-Succinyl-2-L-amino-6-oxoheptanedioate (R04365, EC 2.3.1.117). Catalysed by 2,3,4,5-tetrahydropyridine-2,6-dicarboxylate N-succinyltransferase: dapD (QQ39_14060).
Step 6: N-Succinyl-2-L-amino-6-oxoheptanedioate <=> N-Succinyl-LL-2,6-diaminoheptanedioate. N-Succinyl-LL-2,6-diaminoheptanedioate + 2-Oxoglutarate <=> N-Succinyl-2-L-amino-6-oxoheptanedioate + L-Glutamate (R04475, EC 2.6.1.17). Catalysed by acetylornithine/N-succinyldiaminopimelate aminotransferase: argD (QQ39_01495).
Step 7: N-Succinyl-LL-2,6-diaminoheptanedioate => LL-2,6-Diaminoheptanedioate. N-Succinyl-LL-2,6-diaminoheptanedioate + H2O <=> Succinate + LL-2,6-Diaminoheptanedioate (R02734, EC 3.5.1.18). Catalysed by succinyl-diaminopimelate desuccinylase: QQ39_13255.
Step 8: LL-2,6-Diaminoheptanedioate <=> meso-2,6-Diaminoheptanedioate (R02735, EC 5.1.1.7). Catalysed by diaminopimelate epimerase: dapF (QQ39_17610).
Step 9: meso-2,6-Diaminoheptanedioate => L-Lysine. meso-2,6-Diaminoheptanedioate <=> L-Lysine + CO2 (R00451, EC 4.1.1.20). Catalysed by diaminopimelate decarboxylase: QQ39_17615.

Further reactions
- L-2-Amino-6-oxoheptanedioate <=> meso-2,6-Diaminoheptanedioate. meso-2,6-Diaminoheptanedioate + NADP+ + H2O <=> L-2-Amino-6-oxoheptanedioate + Ammonia + NADPH + H+ (R02755, EC 1.4.1.16). Catalysed by diaminopimelate dehydrogenase: QQ39_04950.
- meso-2,6-Diaminoheptanedioate => UDP-N-acetylmuramoyl-L-alanyl-gamma-D-glutamyl-meso-2,6-diaminopimelate. ATP + UDP-N-acetylmuramoyl-L-alanyl-D-glutamate + meso-2,6-Diaminoheptanedioate <=> ADP + Orthophosphate + UDP-N-acetylmuramoyl-L-alanyl-gamma-D-glutamyl-meso-2,6-diaminopimelate (R02788, EC 6.3.2.13). Catalysed by UDP-N-acetylmuramoyl-L-alanyl-D-glutamate--2,6-diaminopimelate ligase: murE (QQ39_04455).
- UDP-N-acetylmuramoyl-L-alanyl-gamma-D-glutamyl-meso-2,6-diaminopimelate => UDP-N-acetylmuramoyl-L-alanyl-D-glutamyl-6-carboxy-L-lysyl-D-alanyl-D-alanine. ATP + UDP-N-acetylmuramoyl-L-alanyl-gamma-D-glutamyl-meso-2,6-diaminopimelate + D-Alanyl-D-alanine <=> ADP + Orthophosphate + UDP-N-acetylmuramoyl-L-alanyl-D-glutamyl-6-carboxy-L-lysyl-D-alanyl-D-alanine (R04617, EC 6.3.2.10). Catalysed by UDP-N-acetylmuramoyl-tripeptide--D-alanyl-D-alanine ligase: murF (QQ39_04460).
- L-Homoserine <=> L-Aspartate 4-semialdehyde. L-Homoserine + NAD+ <=> L-Aspartate 4-semialdehyde + NADH + H+ (R01773, EC 1.1.1.3). Catalysed by bifunctional aspartokinase / homoserine dehydrogenase 1: thrA; bifunctional aspartokinase / homoserine dehydrogenase 2: metL.
- L-Homoserine <=> L-Aspartate 4-semialdehyde. L-Homoserine + NADP+ <=> L-Aspartate 4-semialdehyde + NADPH + H+ (R01775, EC 1.1.1.3). Catalysed by bifunctional aspartokinase / homoserine dehydrogenase 1: thrA; bifunctional aspartokinase / homoserine dehydrogenase 2: metL.

The pathway described above: Lysine biosynthesis - Pragia fontium
KEGG pathway pfq00300
Class: Metabolism > Amino acid metabolism

Modules complete in this genome
- Lysine biosynthesis, DAP dehydrogenase pathway, aspartate => lysine (M00526)
- Lysine biosynthesis, succinyl-DAP pathway, aspartate => lysine (M00016)
